MapMan bin: Phytohormone action
Species: Spirodela polyrhiza
Database: MapMan bin assignment (PLAZA 5.0)
Identifier: 11
Child terms with annotated genes: Phytohormone action > abscisic acid (36); Phytohormone action > signalling peptides (92); Phytohormone action > auxin (55); Phytohormone action > brassinosteroid (27); Phytohormone action > cytokinin (32); Phytohormone action > ethylene (24); Phytohormone action > gibberellin (19); Phytohormone action > jasmonic acid (25); Phytohormone action > salicylic acid (4); Phytohormone action > strigolactone (19)

Phytohormone action > abscisic acid (36):
Spipo21G0022300, Spipo21G0009900, Spipo15G0020300, Spipo0G0043700, Spipo22G0006100, Spipo8G0045900, Spipo13G0042400, Spipo0G0014800, Spipo19G0023100, Spipo0G0138200, Spipo22G0006000, Spipo0G0036300, Spipo23G0041000, Spipo14G0009000, Spipo18G0011300, Spipo21G0020300, Spipo0G0036400, Spipo22G0028700, Spipo1G0017600, Spipo19G0038600, Spipo4G0008800, Spipo0G0041400, Spipo5G0039400, Spipo5G0060900, Spipo23G0014900,
Spipo3G0058500, Spipo22G0000400, Spipo18G0033200, Spipo6G0072900, Spipo22G0006400, Spipo11G0059000, Spipo22G0006300, Spipo2G0032000, Spipo8G0028900, Spipo14G0009900, Spipo8G0028800

Phytohormone action > signalling peptides (92):
Spipo24G0007000 Spipo3G0110500 Spipo1G0049700 Spipo4G0089000 Spipo18G0018000 Spipo12G0015500 Spipo4G0011600 Spipo29G0029900 Spipo5G0037200 Spipo19G0002000 Spipo0G0155600 Spipo11G0019600 Spipo1G0083600 Spipo5G0047600 Spipo0G0127500 Spipo16G0042300 Spipo15G0016100 Spipo14G0004800 Spipo24G0023900 Spipo8G0062600 Spipo0G0097100 Spipo1G0052900 Spipo0G0013400 Spipo8G0004800 Spipo4G0112300
Spipo4G0068000 Spipo2G0017500 Spipo22G0035500 Spipo1G0042900 Spipo4G0078400 Spipo21G0017500 Spipo7G0057500 Spipo2G0090800 Spipo4G0058300 Spipo4G0106800 Spipo3G0103200 Spipo1G0035800 Spipo8G0047600 Spipo26G0023700 Spipo4G0107800 Spipo8G0047700 Spipo8G0014400 Spipo4G0113900 Spipo25G0003900 Spipo3G0007100 Spipo10G0053500 Spipo12G0020300 Spipo11G0029800 Spipo0G0183000 Spipo15G0006400
Spipo14G0058800 Spipo15G0047400 Spipo24G0002300 Spipo8G0070200 Spipo0G0155700 Spipo5G0004200 Spipo2G0108500 Spipo0G0117300 Spipo2G0107300 Spipo2G0088900 Spipo11G0066200 Spipo4G0050100 Spipo7G0048400 Spipo14G0032100 Spipo22G0038100 Spipo0G0062500 Spipo12G0009600 Spipo6G0047100 Spipo7G0002000 Spipo14G0046300 Spipo15G0027900 Spipo19G0018000 Spipo26G0020700 Spipo7G0038400 Spipo1G0079900
Spipo31G0001000 Spipo3G0007300 Spipo4G0048100 Spipo29G0014100 Spipo18G0017900 Spipo18G0010300 Spipo28G0003500 Spipo11G0039500 Spipo25G0003600 Spipo0G0097700 Spipo1G0019000 Spipo9G0022500 Spipo25G0003800 Spipo8G0062700 Spipo21G0012600 Spipo19G0017200 Spipo11G0049700

Phytohormone action > auxin (55):
Spipo0G0016400, Spipo0G0032200, Spipo0G0074400, Spipo0G0107100, Spipo0G0137200, Spipo0G0144000, Spipo0G0150000, Spipo0G0181500, Spipo11G0013100, Spipo11G0058900, Spipo12G0063000, Spipo13G0022900, Spipo14G0005100, Spipo14G0005200, Spipo14G0016000, Spipo14G0017600, Spipo14G0039300, Spipo15G0027400, Spipo18G0020800, Spipo19G0018400, Spipo19G0020700, Spipo1G0054100, Spipo21G0009000, Spipo21G0010400, Spipo21G0034400,
Spipo25G0018300, Spipo26G0001900, Spipo26G0006000, Spipo27G0007300, Spipo28G0006100, Spipo29G0011300, Spipo2G0039300, Spipo2G0056800, Spipo2G0056900, Spipo2G0094200, Spipo31G0002900, Spipo31G0010200, Spipo32G0011800, Spipo3G0023400, Spipo3G0029300, Spipo3G0041900, Spipo3G0080900, Spipo3G0093600, Spipo3G0093700, Spipo4G0073000, Spipo4G0091500, Spipo5G0071400, Spipo5G0073800, Spipo6G0003800, Spipo6G0057700,
Spipo7G0009300, Spipo8G0027400, Spipo8G0040400, Spipo8G0041900, Spipo9G0008700

Phytohormone action > brassinosteroid (27):
Spipo26G0017800, Spipo14G0023200, Spipo18G0019800, Spipo12G0024900, Spipo23G0002100, Spipo2G0104100, Spipo18G0018800, Spipo3G0092100, Spipo5G0062900, Spipo0G0182900, Spipo3G0103500, Spipo0G0139200, Spipo3G0087900, Spipo21G0015200, Spipo14G0003200, Spipo15G0004800, Spipo23G0009100, Spipo8G0052300, Spipo14G0030500, Spipo11G0038900, Spipo27G0017700, Spipo6G0007500, Spipo9G0015900, Spipo1G0032100, Spipo2G0100600,
Spipo24G0032300, Spipo23G0006600

Phytohormone action > cytokinin (32):
- Spipo11G0048900
- Spipo17G0048600
- Spipo1G0048900
- Spipo2G0077200
- Spipo1G0062800
- Spipo2G0020700
- Spipo8G0035900
- Spipo0G0171900
- Spipo16G0050100
- Spipo14G0012600
- Spipo22G0003700
- Spipo12G0008100
- Spipo2G0023200
- Spipo1G0015000
- Spipo15G0046300
- Spipo4G0076400
- Spipo1G0001600
- Spipo6G0035500
- Spipo21G0024300
- Spipo6G0042700
- Spipo0G0012600
- Spipo1G0076000
- Spipo0G0007100
- Spipo21G0017800
- Spipo4G0037700
- Spipo8G0036100
- Spipo4G0056100
- Spipo28G0010800
- Spipo1G0049000
- Spipo15G0038100
- Spipo5G0032000
- Spipo2G0050700

Phytohormone action > ethylene (24):
Spipo0G0106000, Spipo11G0024700, Spipo14G0010800, Spipo1G0021500, Spipo21G0000800, Spipo22G0015200, Spipo22G0030600, Spipo23G0011700, Spipo23G0013000, Spipo23G0039400, Spipo24G0002100, Spipo24G0023800, Spipo27G0021100, Spipo27G0021200, Spipo2G0017700, Spipo2G0051000, Spipo3G0015900, Spipo4G0083400, Spipo5G0016000, Spipo5G0073100, Spipo6G0028600, Spipo6G0049300, Spipo8G0029200, Spipo9G0049000

Phytohormone action > gibberellin (19):
Spipo0G0090700 Spipo0G0102200 Spipo0G0167100 Spipo10G0046600 Spipo15G0027800 Spipo15G0031400 Spipo17G0005500 Spipo17G0041600 Spipo18G0032800 Spipo21G0010100 Spipo21G0010200 Spipo21G0025500 Spipo22G0027700 Spipo2G0068800 Spipo2G0077600 Spipo3G0045000 Spipo3G0076600 Spipo5G0016300 Spipo5G0062800

Phytohormone action > jasmonic acid (25):
Spipo11G0053600 Spipo4G0080100 Spipo2G0116500 Spipo15G0045200 Spipo29G0027900 Spipo9G0050200 Spipo9G0063500 Spipo9G0034300 Spipo0G0030100 Spipo14G0019700 Spipo28G0005600 Spipo19G0014200 Spipo16G0000800 Spipo26G0012700 Spipo28G0005500 Spipo26G0012600 Spipo6G0077000 Spipo26G0008700 Spipo3G0112400 Spipo1G0075100 Spipo2G0116700 Spipo2G0030100 Spipo2G0116800 Spipo7G0050500 Spipo2G0116600

Phytohormone action > salicylic acid (4):
- Spipo8G0033400
- Spipo0G0040600
- Spipo17G0013300
- Spipo5G0007500

Phytohormone action > strigolactone (19):
- Spipo21G0037000
- Spipo5G0003000
- Spipo16G0000600
- Spipo8G0032400
- Spipo5G0008300
- Spipo23G0035200
- Spipo21G0037200
- Spipo3G0039500
- Spipo21G0036800
- Spipo14G0012400
- Spipo8G0037700
- Spipo0G0070100
- Spipo6G0065600
- Spipo5G0076800
- Spipo12G0059700
- Spipo2G0098600
- Spipo12G0052200
- Spipo1G0083900
- Spipo8G0053800
